Carbohydrate metabolism > starch metabolism > degradation
Oryza sativa ssp. japonica, MapMan bin assignment (PLAZA 5.0)

Identifier: 3.2.3
Parent bin: Carbohydrate metabolism > starch metabolism
Child terms with annotated genes: Carbohydrate metabolism > starch metabolism > degradation > phosphorylation (3); Carbohydrate metabolism > starch metabolism > degradation > dephosphorylation (4); Carbohydrate metabolism > starch metabolism > degradation > hydrolysis and phosphorolysis (15); Carbohydrate metabolism > starch metabolism > degradation > sugar translocation (2); Carbohydrate metabolism > starch metabolism > degradation > maltose metabolism (2)

Carbohydrate metabolism > starch metabolism > degradation > phosphorylation (3):
CEBIP, LOC4341105, LOC4352028

Carbohydrate metabolism > starch metabolism > degradation > dephosphorylation (4):
- LOC4351304 (phosphoglucan phosphatase LSF2, chloroplastic)
- LOC4331333 (phosphoglucan phosphatase DSP4, amyloplastic)
- LOC4345438 (phosphoglucan phosphatase LSF1, chloroplastic)
- LOC4349591 (phosphoglucan phosphatase LSF2, chloroplastic)

Carbohydrate metabolism > starch metabolism > degradation > hydrolysis and phosphorolysis (15):
LOC4343975, LOC4347262, LOC4330832, LOC4345812, LOC4330830, LOC4334171, LOC4347265, LOC4348840, LOC4343510, LOC4347903, LOC4342055, LOC4331577, LOC4345814, LOC4335042, LOC9271949

Carbohydrate metabolism > starch metabolism > degradation > sugar translocation (2):
- LOC4325804 (plastidic glucose transporter 4)
- LOC4336889 (maltose excess protein 1-like, chloroplastic)

Carbohydrate metabolism > starch metabolism > degradation > maltose metabolism (2):
- LOC4324810 (alpha-glucan phosphorylase, H isozyme)
- LOC4344192 (4-alpha-glucanotransferase DPE2-like)
